Organism: Chlamydomonas reinhardtii
Source: MapMan bin assignment (PLAZA 5.0)

Phosphatase (1):
CHLRE_06g278202v5

Monophosphatase (2):
- CHLRE_02g109600v5 (uncharacterized protein)
- CHLRE_02g085900v5 (inositol monophosphatase family protein)

1-phosphatase (1):
- CHLRE_01g030250v5 (uncharacterized protein)

Phosphoinositide 3-phosphatase (1):
- CHLRE_06g308400v5 (uncharacterized protein)

SAC phosphoinositide phosphatase activities (3):
- CHLRE_01g009300v5 (uncharacterized protein)
- CHLRE_09g388750v5 (uncharacterized protein)
- CHLRE_12g537500v5 (uncharacterized protein)

Phospholipase C (1):
- CHLRE_06g270200v5 (uncharacterized protein)

MapMan bin: Multi-process regulation > phosphatidylinositol and inositol phosphate system > degradation
Identifier: 27.5.2
Parent bin: Multi-process regulation > phosphatidylinositol and inositol phosphate system
Child terms with annotated genes: Multi-process regulation > phosphatidylinositol and inositol phosphate system > degradation > myo-inositol-1-phosphate phosphatase (1); Multi-process regulation > phosphatidylinositol and inositol phosphate system > degradation > inositol-phosphate monophosphatase (IMPL) (2); Multi-process regulation > phosphatidylinositol and inositol phosphate system > degradation > inositol-polyphosphate 1-phosphatase (SAL) (1); Multi-process regulation > phosphatidylinositol and inositol phosphate system > degradation > phosphoinositide 3-phosphatase (PTEN) (1); Multi-process regulation > phosphatidylinositol and inositol phosphate system > degradation > SAC phosphoinositide phosphatase activities (3); Multi-process regulation > phosphatidylinositol and inositol phosphate system > degradation > phosphatidylinositol phospholipase C (PI-PLC) (1)
